1-deoxy-D-xylulose 5-phosphate biosynthesis in Agrilutibacter terrestris

Class: Metabolic intermediate biosynthesis. Proteins placed by automatic annotation (unreviewed entries).

Sub-pathway: 1-deoxy-D-xylulose 5-phosphate from D-glyceraldehyde 3-phosphate and pyruvate
Step 1 of 1: 1-deoxy-D-xylulose-5-phosphate synthase (EC 2.2.1.7). Genes: dxs (H8B22_11590, A0A7H0G1N4)
  D-glyceraldehyde 3-phosphate + pyruvate + H(+) = 1-deoxy-D-xylulose 5-phosphate + CO2 [RHEA:12605]
